EMBL GEMs Pseudoxanthomonas indica P15: Central Metabolism
Organism: Pseudoxanthomonas indica P15
3 reactions and 5 genes.
The model file names no subsystems; reactions are grouped by the subsystem or pathway that their identifiers have in BiGG, VMH, KEGG or MetaCyc, so a group may be only a fragment of its pathway.

reaction | equation | compartment | EC | gene rule | PMID
INS2D: Inositol 2-dehydrogenase | Myo-Inositol + NAD+ → H+ + NADH + 2-Inosose | cytosol | 1.1.1.18 | WP_079722852.1 or WP_079723820.1 | -
OCOAT1: 3-oxoacid CoA-transferase (Succinyl-CoA: acetoacetate) | Acetoacetate + Succinyl-CoA → Acetoacetyl-CoA + Succinate | cytosol | 2.8.3.5 | WP_079723405.1 or WP_079724756.1 or WP_079724757.1 or (WP_079724756.1 and WP_079724757.1) | -
POR: Pyruvate synthase | CoA + Pyruvate + Ferredoxin (oxidized form 4:2) → Acetyl-CoA + CO2 + H+ + Ferredoxin (reduced form 4:2) | cytosol | - | - | -